Alanine and Aspartate Metabolism in Gramella portivictoriae DSM 23547
Subsystem of EMBL GEMs Gramella portivictoriae DSM 23547, a genome-scale metabolic model of Gramella portivictoriae DSM 23547. It holds 7 reactions and 12 genes.
The model file names no subsystems; reactions are grouped by the subsystem or pathway that their identifiers have in BiGG, VMH, KEGG or MetaCyc, so a group may be only a fragment of its pathway.

1. Alanine racemase (ALAR), EC 5.1.1.1
   L-Alanine ⇌ D-Alanine  (cytosol)
   Genes: WP_026913764.1

2. D-Amino acid dehydrogenase (DAAD), EC 1.4.99.1
   D-Alanine + FAD + H2O → FADH2 + Ammonium + Pyruvate  (cytosol)
   Genes: WP_026914944.1

3. L-alanine transaminase (ALATA_L), EC 2.6.1.2
   2-Oxoglutarate + L-Alanine ⇌ L-Glutamate + Pyruvate  (cytosol)
   Genes: WP_026915264.1

4. Aspartate transaminase (ASPTA), EC 2.6.1.1
   2-Oxoglutarate + L-Aspartate ⇌ L-Glutamate + Oxaloacetate  (cytosol)
   Genes: WP_026914309.1 or WP_026914354.1 or WP_026914747.1 or WP_026915264.1

5. L-asparaginase (ASNNpp), EC 3.5.1.38
   L-Asparagine + H2O → L-Aspartate + Ammonium  (periplasm)
   Genes: WP_026914050.1 or WP_026914593.1

6. L-asparaginase (ASNN), EC 3.5.1.38
   L-Asparagine + H2O → L-Aspartate + Ammonium  (cytosol)
   Genes: WP_026913804.1 or WP_026914050.1 or WP_026914593.1

7. Asparagine synthase (glutamine-hydrolysing) (ASNS1), EC 6.3.5.4
   L-Aspartate + ATP + L-Glutamine + H2O → AMP + L-Asparagine + L-Glutamate + H+ + Diphosphate  (cytosol)
   Genes: WP_026913784.1 or WP_026914457.1 or WP_026915221.1